KBase model GCF_000193375.1, a genome-scale metabolic model of Thermoproteus uzoniensis 768-20: subsystems with one or two reactions
The model file names no subsystems; reactions are grouped by the subsystem or pathway that their identifiers have in BiGG, VMH, KEGG or MetaCyc, so a group may be only a fragment of its pathway.

Biosynthesis of siderophore group nonribosomal peptides
- H2O + Isochorismate => Pyruvate + 2,3-Dihydroxy-2,3-dihydrobenzoate in the cytosol. Isochorismate pyruvate-hydrolase (EC 3.3.2.1), encoded by TUZN_RS10230.

(aminomethyl)phosphonate degradation
- H2O + PPi => 2 Phosphate + H+ in the cytosol. diphosphate phosphohydrolase (EC 3.6.1.1), encoded by ppa [TUZN_RS03950].

Cysteine Metabolism
- H2S2O3 + O-Acetyl-L-serine + trdrd => Acetate + H+ + Sulfite + L-Cysteine + trdox in the cytosol. O3-acetyl-L-serine:thiosulfate 2-amino-2-carboxyethyltransferase (reducing, L-cysteine-forming) (EC 2.5.1.47, 2.5.1.49), encoded by TUZN_RS05575.

Fructose and mannose metabolism
- D-mannose-6-phosphate <=> D-Mannose1-phosphate in the cytosol. D-Mannose 6-phosphate 1,6-phosphomutase (EC 5.4.2.8), encoded by TUZN_RS10195 and TUZN_RS06850.
- GTP + D-Mannose1-phosphate <=> PPi + GDP-mannose in the cytosol. GTP:alpha-D-mannose-1-phosphate guanylyltransferase (EC 2.7.7.13), encoded by TUZN_RS01105 and TUZN_RS10195.

Transport, Vacuolar
- H2O [cytosol] => H2O [extracellular space]. H2Ot5, no gene assigned.

Purine and Pyrimidine Biosynthesis
- S-Dihydroorotate + Menaquinone 8 => Orotate + Menaquinol 8 in the cytosol. dihydroorotic acid (menaquinone-8) (EC 1.3.3.1), encoded by TUZN_RS02410.

Naphthalene degradation
- Succinyl-CoA + Naphthyl-2-methyl-succinic acid <=> Succinate + Naphthyl-2-methyl-succinyl-CoA in the cytosol. rxn04713 (EC 2.8.3.-), encoded by TUZN_RS06345.

Cyanoamino acid metabolism
- L-Glutamate + L-3-Cyanoalanine <=> H2O + gamma-Glutamyl-beta-cyanoalanine in the cytosol. (5-Glutamyl)-peptide:amino-acid 5-glutamyltransferase (EC 2.3.2.2), encoded by TUZN_RS03955.

Sulfur metabolism
- APS + FADH2 => FAD + AMP + 2 H+ + Sulfite in the cytosol. AMP,sulfite:acceptor oxidoreductase (adenosine-5'-phosphosulfate-forming) (EC 1.8.99.2), encoded by aprB [TUZN_RS03420] and aprA [TUZN_RS03425].
- H2O2 + Formaldehyde + H+ + H2S => H2O + O2 + MTTL in the cytosol. Methanethiol:oxygen oxidoreductase (EC 1.8.3.4), no gene assigned.

Peptidoglycan Metabolism
- ATP + NH3 + Undecaprenyl-diphospho-N-acetylmuramoyl-(N-acetylglucosamine)-L-alanyl-D-glutamyl-L-lysyl-D-alanyl-D-alanine => ADP + Phosphate + H+ + Undecaprenyl-diphospho-N-acetylmuramoyl-(N-acetylglucosamine)-L-alanyl-D-glutaminyl-L-lysyl-D-alanyl-D-alanine in the cytosol. Undecaprenyl-diphospho-N-acetylmuramoyl-(N-acetylglucosamine)- (EC 6.3.1.2), encoded by TUZN_RS01255.

Inositol phosphate metabolism
- Inositol 1-phosphate <=> D-glucose-6-phosphate in the cytosol. myo-Inositol-1-phosphate synthase, encoded by TUZN_RS09700.

Synthesis and degradation of ketone bodies
- H2O + Acetyl-CoA + Acetoacetyl-CoA => CoA + H+ + HMG-CoA in the cytosol. acetyl-CoA:acetoacetyl-CoA C-acetyltransferase (thioester-hydrolysing, carboxymethyl-forming) (EC 2.3.3.10, 4.1.3.5), encoded by TUZN_RS05640.

superoxide radicals degradation
- 2 H+ + 2 O2- => O2 + H2O2 in the cytosol. Superoxide:superoxide oxidoreductase (EC 1.15.1.1), encoded by TUZN_RS02460.

superpathway of chorismate metabolism
- H2O + GTP => Formate + H+ + 7,8-Dihydroneopterin 3'-triphosphate in the cytosol. GTP 7,8-8,9-dihydrolase (EC 3.5.4.16), encoded by folE [TUZN_RS06305].
- 1-4-Dihydroxy-2-naphthoate + Farnesylfarnesylgeraniol => CO2 + PPi + 2-Demethylmenaquinol 8 in the cytosol. 1,4-dihydroxy-2-naphthoate octaprenyltransferase (EC 2.5.1.74), no gene assigned.

choline-O-sulfate degradation
- H2O + Choline sulfate => Sulfate + H+ + Choline in the cytosol. Choline sulfate sulfohydrolase (EC 3.1.6.6), encoded by TUZN_RS00030.

Lysine degradation
- 2-Oxo-6-aminocaproate => H2O + H+ + delta1-Piperideine-2-carboxylate in the cytosol. 6-Amino-2-oxohexanoate cyclation, no gene assigned.

Butanoate metabolism
- Acetate + Butyryl-CoA <=> Acetyl-CoA + Butyrate in the cytosol. Butanoyl-CoA:acetate CoA-transferase (EC 2.8.3.8), encoded by TUZN_RS06345.
- ATP + CoA + Acetoacetate => PPi + AMP + H+ + Acetoacetyl-CoA in the cytosol. Acetoacetate:CoA ligase (AMP-forming) (EC 6.2.1.16), encoded by TUZN_RS03325.

Nitrogen metabolism
- H+ + H2CO3 <=> H2O + CO2 in the cytosol. carbonate hydro-lyase (carbon-dioxide-forming) (EC 4.2.1.1), encoded by TUZN_RS05005.

Citric Acid Cycle
- Fumarate + Menaquinol 8 <=> Succinate + Menaquinone 8 in the cytosol. fumarate reductase (EC 1.3.99.1), encoded by (TUZN_RS02900 and TUZN_RS04545) or (TUZN_RS02905 and TUZN_RS04540 and TUZN_RS02900 and TUZN_RS04545).
- Fumarate + 2-Demethylmenaquinol 8 <=> Succinate + 2-Demethylmenaquinone 8 in the cytosol. fumarate reductase (EC 1.3.99.1), encoded by (TUZN_RS02900 and TUZN_RS04545) or (TUZN_RS02905 and TUZN_RS04540 and TUZN_RS02900 and TUZN_RS04545).

Oxidoreduction of electron transfer metabolites
- NADH [cytosol] + 4.5 H+ [cytosol] + Ubiquinone-8 [cytosol] <=> NAD [cytosol] + 3.5 H+ [extracellular space] + Ubiquinol-8 [cytosol]. NADH dehydrogenase (ubiquinone-8 & 3.5 protons) (EC 1.6.5.3), encoded by TUZN_RS10350 or (TUZN_RS04740 and nuoB [TUZN_RS04730] and TUZN_RS10565 and TUZN_RS04765 and TUZN_RS10575 and TUZN_RS04770 and TUZN_RS10605 and TUZN_RS10570 and TUZN_RS05830 and TUZN_RS10600 and TUZN_RS10595 and TUZN_RS04775 and TUZN_RS04745 and TUZN_RS08110 and TUZN_RS05835).

Alanine and Aspartate Metabolism
- H2O + FAD + H+ + D-Alanine <=> NH3 + Pyruvate + FADH2 in the cytosol. D-Amino acid dehydrogenase (EC 1.4.99.1), encoded by dpdh [TUZN_RS04960] and dpdh [TUZN_RS00405].

Glutathione metabolism
- H2O + GSH <=> L-Glutamate + Cys-Gly in the cytosol. glutathione gamma-glutamylaminopeptidase (EC 2.3.2.2, 3.4.19.13), encoded by TUZN_RS03955.
- H2O + Cys-Gly <=> Glycine + L-Cysteine in the cytosol. L-cysteinylglycine dipeptidase (EC 3.4.11.1, 3.4.11.2, 3.4.11.23), encoded by map [TUZN_RS07630] or (TUZN_RS06575 and TUZN_RS08765 and TUZN_RS01485) or TUZN_RS09595 or TUZN_RS09595.

Phenylalanine metabolism
- NAD + 4 H+ + (3S)-3-Hydroxyadipyl-CoA <=> NADH + 3-Oxoadipyl-CoA in the cytosol. (S)-3-hydroxyacyl-CoA:NAD+ oxidoreductase (EC 1.1.1.157, 1.1.1.35), encoded by TUZN_RS03305.
- 2-Oxoglutarate + L-Phenylalanine <=> L-Glutamate + Phenylpyruvate in the cytosol. L-Phenylalanine:2-oxoglutarate aminotransferase (EC 2.6.1.1, 2.6.1.5, 2.6.1.57), encoded by TUZN_RS08495 or TUZN_RS02795 or TUZN_RS02570.

adenosylcobalamin biosynthesis II (aerobic)
- S-Adenosyl-L-methionine + UroporphyrinogenIII <=> S-Adenosyl-homocysteine + H+ + Precorrin 1 in the cytosol. S-adenosyl-L-methionine:uroporphyrinogen-III C-methyltransferase (EC 2.1.1.107), encoded by cobA [TUZN_RS09630].
- S-Adenosyl-L-methionine + Precorrin 1 <=> S-Adenosyl-homocysteine + Precorrin 2 in the cytosol. S-adenosyl-L-methionine:precorrin-1 C-methyltransferase (EC 2.1.1.107), encoded by cobA [TUZN_RS09630].

Transport, extracellular
- H+ [extracellular space] + L-Lactate [extracellular space] <=> H+ [cytosol] + L-Lactate [cytosol]. L-lactate reversible transport via proton symport, encoded by TUZN_RS02435.
- Ca2+ [extracellular space] + H+ [cytosol] => Ca2+ [cytosol] + H+ [extracellular space]. calcium transport in/out via proton antiporter (EC 2.A.19.-.-), no gene assigned.

aerobic respiration I (cytochrome c)
- NADH + H+ + Ubiquinone-8 => NAD + Ubiquinol-8 in the cytosol. dihydronicotinamide adenine dinucleotide-coenzyme Q reductase (EC 1.6.5.2, 1.6.5.3, 1.6.5.9), encoded by TUZN_RS01320 and TUZN_RS03440.
- Succinate + Ubiquinone-8 <=> Fumarate + Ubiquinol-8 in the cytosol. fumarate reductase complex (i.e. FRD, involved in anaerobic respiration, repressed in aerobic respiration) (EC 1.3.5.1, 1.3.99.1), encoded by (TUZN_RS02900 and TUZN_RS04545) or (TUZN_RS02905 and TUZN_RS04540 and TUZN_RS02900 and TUZN_RS04545).

Vitamin B6 metabolism
- H2O + 4-(Phosphonooxy)-threonine => Phosphate + 4-Hydroxy-L-threonine in the cytosol. O-Phospho-4-hydroxy-L-threonine phospho-lyase (adding water) (EC 4.2.3.1), encoded by thrC [TUZN_RS07050] and TUZN_RS03960 and TUZN_RS06360.
- L-Glutamine + Glyceraldehyde3-phosphate + D-Ribulose5-phosphate => 3 H2O + Phosphate + Pyridoxal phosphate + L-Glutamate + H+ in the cytosol. Pyridoxal 5-phosphate synthase, no gene assigned.

acetoin degradation
- NAD + CoA + ACTN <=> NADH + Acetyl-CoA + H+ + Acetaldehyde in the cytosol. acetyl-CoA:acetoin O-acetyltransferase (EC 2.3.1.190), encoded by TUZN_RS04920 and lpdA [TUZN_RS04935] and TUZN_RS04930 and TUZN_RS04925.

enterobacterial common antigen biosynthesis
- UDP-N-acetylglucosamine + Undecaprenylphosphate <=> UMP + Undecaprenyl diphospho N-acetyl-glucosamine in the cytosol. UDP-N-acetyl-D-glucosamine:undecaprenyl-phosphate N-acetyl-D-glucosamine phosphotransferase (EC 2.7.8.33), encoded by TUZN_RS01770.

Carbon fixation in photosynthetic organisms
- D-fructose-6-phosphate + Glyceraldehyde3-phosphate <=> D-Xylulose5-phosphate + D-Erythrose4-phosphate in the cytosol. D-Fructose 6-phosphate:D-glyceraldehyde-3-phosphate glycolaldehyde transferase (EC 2.2.1.1), encoded by TUZN_RS08480 or TUZN_RS08475.

long-chain fatty acid activation
- ATP + CoA + ocdca <=> PPi + AMP + H+ + strcoa in the cytosol. acyl-coenzyme A ligase (EC 6.2.1.3), encoded by TUZN_RS03325.
- ATP + CoA + Myristic acid => PPi + AMP + H+ + Myristoyl-CoA in the cytosol. acyl-coenzyme A ligase (EC 6.2.1.3), encoded by TUZN_RS03325.

Methionine and cysteine metabolism
- Succinate + H+ + Cystathionine <=> L-Cysteine + O-Succinyl-L-homoserine in the cytosol. O-Succinyl-L-homoserine succinate-lyase (adding cysteine) (EC 2.5.1.48), encoded by TUZN_RS06615.

Valine, leucine, and isoleucine metabolism
- NAD + 3-Hydroxyisobutyrate <=> NADH + H+ + 3-Oxo-2-methylpropanoate in the cytosol. 3-Hydroxy-2-methylpropanoate:NAD+ oxidoreductase (EC 1.1.1.31), encoded by TUZN_RS03305.
- NAD + 2-Isopropylmalate => NADH + CO2 + 4MOP in the cytosol. 3-isopropylmalate dehydrogenase, no gene assigned.

Central Metabolism
- CO2 + H+ + Succinyl-CoA + Reducedferredoxin <=> CoA + 2-Oxoglutarate + Oxidizedferredoxin in the cytosol. 2-oxoglutarate synthase (rev) (EC 1.2.7.3), encoded by (TUZN_RS08455 and TUZN_RS00380) or (TUZN_RS08460 and TUZN_RS00385).

Carbon fixation pathways in prokaryotes
- Fumarate + FADH2 => FAD + Succinate + H+ in the cytosol. Succinate:(acceptor) oxidoreductase (EC 1.3.99.1), encoded by TUZN_RS02905 and TUZN_RS04540 and TUZN_RS02900 and TUZN_RS04545.

Glycerolipid metabolism
- NAD + Glycerol <=> NADH + H+ + D-Glyceraldehyde in the cytosol. Glycerol:NAD+ oxidoreductase (EC 1.1.1.-, 1.1.1.1, 1.1.1.21), encoded by TUZN_RS04820 and TUZN_RS10055 and TUZN_RS04875 and TUZN_RS08705 and TUZN_RS00370 and TUZN_RS02010.

trehalose biosynthesis I
- UDP-glucose + D-glucose-6-phosphate <=> UDP + Trehalose 6-phosphate in the cytosol. UDPglucose:D-glucose-6-phosphate 1-alpha-D-glucosyltransferase (EC 2.4.1.15), encoded by TUZN_RS04035.

arsenic detoxification (mammals)
- Arsenite [cytosol] <=> Arsenite [extracellular space]. arsenite transporter via uniport, encoded by TUZN_RS01940.

superpathway of histidine, purine, and pyrimidine biosynthesis
- S-Dihydroorotate + Ubiquinone-8 => Orotate + Ubiquinol-8 in the cytosol. (S)-dihydroorotate:quinone oxidoreductase (EC 1.3.3.1, 1.3.5.2), encoded by TUZN_RS02410.

sedoheptulose bisphosphate bypass
- ATP + Sedoheptulose7-phosphate <=> ADP + H+ + Sedoheptulose 1,7-bisphosphate in the cytosol. ATP:Sedoheptulose 7-phosphate 1-phosphotransferase (EC 2.7.1.11), encoded by TUZN_RS01855.

Fatty acid activation
- ATP + CoA + octadecenoate <=> PPi + AMP + Octadecenoyl-CoA in the cytosol. fatty-acid--CoA ligase (octadecenoate), encoded by TUZN_RS03325.

Lipid A-core biosynthesis (E. coli K-12)
- 3 H+ + kdo2-lipid a + ADP-L-glycero-D-manno-heptose => ADP + heptosyl-kdo2-lipidA in the cytosol. heptosyltransferase I (LPS core synthesis) (EC 2.4.-.-), no gene assigned.
- ADP-L-glycero-D-manno-heptose + heptosyl-kdo2-lipidA => ADP + heptosyl-heptosyl-kdo2-lipidA in the cytosol. heptosyltransferase II (LPS core synthesis) (EC 2.-.-.-), no gene assigned.

superpathway of phospholipid biosynthesis I (bacteria)
- Glycerol-3-phosphate + strcoa => CoA + 1-octadecanoyl-sn-glycerol 3-phosphate in the cytosol. acyl-CoA:sn-glycerol-3-phosphate 1-O-acyltransferase (EC 2.3.1.15), no gene assigned.

L-lysine biosynthesis I
- Pyruvate + L-Aspartate4-semialdehyde => 2 H2O + H+ + Dihydrodipicolinate in the cytosol. L-Aspartate-4-semialdehyde hydro-lyase (adding pyruvate and cyclizing) (EC 4.2.1.52), no gene assigned.

Teichoic acid biosynthesis
- Isopentenyldiphosphate + all-trans-Hexaprenyl diphosphate => PPi + H+ + all-trans-Heptaprenyl diphosphate in the cytosol. trans-hexaprenyltranstransferase (EC 2.5.1.-, 2.5.1.30), no gene assigned.

Cell Envelope Biosynthesis
- H2O + Tetradecenoyl-CoA => CoA + 2 H+ + tetradecenoate in the cytosol. fatty-acid-CoA thioesterase (tetradecenoate), no gene assigned.
- ATP + ACP + tetradecenoate => PPi + AMP + 2 H+ + Tetradecenoyl-ACP in the cytosol. acyl-[acyl-carrier-protein] synthetase  (n-C14:1) (EC 6.2.1.20), no gene assigned.

Nucleotides and nucleic acids
- CO2 + H2O2 + H+ + Allantoin => 2 H2O + O2 + Urate in the cytosol. uricase (EC 1.7.3.3), no gene assigned.

D-Alanine metabolism
- ATP + 2 D-Alanine => ADP + Phosphate + H+ + Ala-Ala in the cytosol. D-AlanineD-Alanine ligase (ADP-forming) (EC 6.3.2.4), no gene assigned.

Threonine and Lysine Metabolism
- NADPH + NH3 + 2 H+ + tetrahydrodipicolinate => NADP + meso-2,6-Diaminopimelate in the cytosol. diaminopimelate dehydrogenase, no gene assigned.

Fatty Acid Metabolism
- 2 H2O + NADP + Octadecenoyl-CoA => NADPH + O2 + 2 H+ + strcoa in the cytosol. stearoyl-CoA desaturase (n-C18:0CoA -> n-C18:1CoA), no gene assigned.

Fatty acid synthesis
- 8 H2O + 16 NADP + 7 CO2 + 7 ACP + Octadecanoyl-ACP => 16 NADPH + 15 H+ + Acetoacetyl-ACP + 7 Malonyl-acyl-carrierprotein- in the cytosol. Fatty acid biosynthesis (n-C18:0), no gene assigned.

superpathway of purines degradation in plants
- NH3 + Xanthosine => H2O + H+ + Guanosine in the cytosol. Guanosine aminohydrolase (EC 3.5.4.15), no gene assigned.

superpathway of (Kdo)2-lipid A biosynthesis
- D-Ribulose5-phosphate => D-Arabinose5-phosphate in the cytosol. D-arabinose-5-phosphate aldose-ketose-isomerase (EC 5.3.1.13), no gene assigned.

heptadecane biosynthesis
- ATP + ocdca + ACP => PPi + AMP + 2 H+ + Octadecanoyl-ACP in the cytosol. stearate-[acyl-carrier-protein] ligase (EC 6.2.1.20), no gene assigned.

Transport, Outer Membrane Porin
- K+ [extracellular space] => K+ [cytosol]. Potassium uptake (EC 1.A.1.-.-), no gene assigned.

L-leucine degradation I
- NAD + CoA + 4MOP => NADH + CO2 + Isovaleryl-CoA in the cytosol. 4-methyl-2-oxopentanoate:NAD+ oxidoreductase (CoA-mehtylpropanoylating) (EC 1.2.1.25), no gene assigned.

Chloroalkane and chloroalkene degradation
- H2O + NAD + Formaldehyde => NADH + Formate + 2 H+ in the cytosol. Formaldehyde:NAD+ oxidoreductase (EC 1.2.1.46), no gene assigned.

superpathway of purine nucleotides de novo biosynthesis II
- ATP + Formate + GAR => ADP + Phosphate + H+ + N-Formyl-GAR in the cytosol. glycinamide ribonucleotide transformylase (EC 2.1.2.-), no gene assigned.

Caffeine metabolism
- H2O + NADP + Formaldehyde + XAN => NADPH + O2 + H+ + 1-Methylxanthine in the cytosol. rxn07760 (EC 1.13.12.-), no gene assigned.
- H2O + NADP + Formaldehyde + 1-Methylxanthine => NADPH + O2 + H+ + Theophylline in the cytosol. rxn07766 (EC 1.13.12.-), no gene assigned.